Regulon: glysoja_038212 targets
Species: Glycine soja
Database: PlantRegMap
Method: promoter motif matches that lie in conserved elements or pass the FunTFBS conservation filter

Targets with a functional binding site (FunTFBS) (42):
glysoja_000940, glysoja_001133, glysoja_002306, glysoja_002943, glysoja_003249, glysoja_005010, glysoja_005032, glysoja_006026, glysoja_007922, glysoja_008602, glysoja_009729, glysoja_010397, glysoja_011304, glysoja_011961, glysoja_011965, glysoja_012211, glysoja_016329, glysoja_016810, glysoja_017684, glysoja_017882, glysoja_018427, glysoja_020146, glysoja_021365, glysoja_021794, glysoja_027401,
glysoja_028033, glysoja_029390, glysoja_030229, glysoja_030798, glysoja_031337, glysoja_031798, glysoja_033563, glysoja_034962, glysoja_035259, glysoja_035345, glysoja_037126, glysoja_037833, glysoja_040660, glysoja_041577, glysoja_042361, glysoja_047285, glysoja_047445

Targets with a motif in a conserved element (162):
glysoja_000220 glysoja_000446 glysoja_000604 glysoja_000704 glysoja_000719 glysoja_001207 glysoja_001405 glysoja_002441 glysoja_002874 glysoja_002950 glysoja_003234 glysoja_003283 glysoja_003367 glysoja_003545 glysoja_003572 glysoja_003720 glysoja_004109 glysoja_004279 glysoja_004600 glysoja_004614 glysoja_004641 glysoja_004721 glysoja_004723 glysoja_005140 glysoja_005223
glysoja_006079 glysoja_006083 glysoja_006250 glysoja_007056 glysoja_007084 glysoja_007102 glysoja_007435 glysoja_007580 glysoja_008880 glysoja_009083 glysoja_009177 glysoja_009625 glysoja_009881 glysoja_010032 glysoja_010553 glysoja_010761 glysoja_011239 glysoja_011423 glysoja_011540 glysoja_011811 glysoja_012080 glysoja_012515 glysoja_012567 glysoja_012605 glysoja_012824
glysoja_012886 glysoja_013182 glysoja_013213 glysoja_013293 glysoja_013376 glysoja_013680 glysoja_014756 glysoja_015017 glysoja_015230 glysoja_015624 glysoja_016295 glysoja_016531 glysoja_016708 glysoja_017434 glysoja_017576 glysoja_017805 glysoja_017901 glysoja_018029 glysoja_018120 glysoja_018314 glysoja_018435 glysoja_019011 glysoja_019173 glysoja_019286 glysoja_019652
glysoja_021239 glysoja_021469 glysoja_022158 glysoja_022172 glysoja_022230 glysoja_022467 glysoja_022864 glysoja_022898 glysoja_023304 glysoja_023523 glysoja_023541 glysoja_023840 glysoja_024058 glysoja_024299 glysoja_024494 glysoja_024582 glysoja_024845 glysoja_024931 glysoja_025232 glysoja_025457 glysoja_025588 glysoja_025617 glysoja_025860 glysoja_026986 glysoja_027051
glysoja_027349 glysoja_027394 glysoja_027575 glysoja_027793 glysoja_027809 glysoja_028231 glysoja_028642 glysoja_029071 glysoja_029654 glysoja_030031 glysoja_031360 glysoja_031505 glysoja_031517 glysoja_031740 glysoja_032229 glysoja_032606 glysoja_032839 glysoja_032864 glysoja_032952 glysoja_033300 glysoja_033604 glysoja_034064 glysoja_034194 glysoja_034278 glysoja_035769
glysoja_036412 glysoja_036413 glysoja_036829 glysoja_036920 glysoja_037169 glysoja_037523 glysoja_037589 glysoja_037682 glysoja_037877 glysoja_038163 glysoja_038571 glysoja_038713 glysoja_038905 glysoja_038912 glysoja_039132 glysoja_039569 glysoja_039687 glysoja_041503 glysoja_041628 glysoja_041990 glysoja_042149 glysoja_043837 glysoja_043931 glysoja_044810 glysoja_045297
glysoja_046133 glysoja_046163 glysoja_046648 glysoja_046705 glysoja_046745 glysoja_047296 glysoja_047374 glysoja_047707 glysoja_048383 glysoja_048403 glysoja_049368 glysoja_049865
